Pentose and glucuronate interconversions in Psychromonas sp. CNPT3
Subsystem of KBase model GCF_000153405.2, a genome-scale metabolic model of Psychromonas sp. CNPT3. It holds 6 reactions and 5 genes.
The model file names no subsystems; reactions are grouped by the subsystem or pathway that their identifiers have in BiGG, VMH, KEGG or MetaCyc, so a group may be only a fragment of its pathway.

reaction | equation | compartment | EC | gene rule | PMID
rxn00213_c0: UTP:alpha-D-glucose-1-phosphate uridylyltransferase | UTP + Glucose-1-phosphate <-> PPi + UDP-glucose | cytosol | 2.7.7.9 | PCNPT3_RS04150 | -
rxn00211_c0: UDP-glucose:NAD+ 6-oxidoreductase | H2O + 2 NAD + UDP-glucose <-> 2 NADH + 3 H+ + UDPglucuronate | cytosol | 1.1.1.22 | PCNPT3_RS05660 | -
rxn01457_c0: D-Galacturonate aldose-ketose-isomerase | D-Galacturonate <-> D-Tagaturonate | cytosol | 5.3.1.12 | PCNPT3_RS07120 | -
rxn01775_c0: D-Mannonate:NAD+ 5-oxidoreductase | NAD + D-Mannonate <-> NADH + H+ + D-Fructuronate | cytosol | 1.1.1.57 | PCNPT3_RS07125 | -
rxn01080_c0: D-glucuronate aldose-ketose-isomerase | Glucuronate <-> D-Fructuronate | cytosol | 5.3.1.12 | PCNPT3_RS07120 | -
rxn03885_c0: D-mannonate hydro-lyase | D-Mannonate -> H2O + 2-keto-3-deoxygluconate | cytosol | 4.2.1.8 | PCNPT3_RS07150 | -